Tricarboxylic acid cycle in Micromonospora rhizosphaerae

Class: Carbohydrate metabolism. Proteins placed by automatic annotation (unreviewed entries).

Sub-pathway: (S)-malate from fumarate
Step 1 of 1: fumarate hydratase (EC 4.2.1.2). Genes: fumC (GA0070624_0449, A0A1C6RC09)
  (S)-malate = fumarate + H2O [RHEA:12460]

Sub-pathway: isocitrate from oxaloacetate
Step 1 of 2: citrate synthase (unknown stereospecificity) (EC 2.3.3.16); citrate (Si)-synthase (EC 2.3.3.1). Genes: GA0070624_3651 (A0A1C6SFG9)
  oxaloacetate + acetyl-CoA + H2O = citrate + CoA + H(+) [RHEA:16845]
Step 2 of 2: aconitate hydratase (EC 4.2.1.3). Genes: GA0070624_5704 (A0A1C6T5I2)
  citrate = D-threo-isocitrate [RHEA:10336]

Sub-pathway: succinyl-CoA from 2-oxoglutarate (dehydrogenase route)
Step 1 of 1: dihydrolipoyllysine-residue succinyltransferase (EC 2.3.1.61); oxoglutarate dehydrogenase (succinyl-transferring) (EC 1.2.4.2). Genes: GA0070624_6609 (A0A1C6TCL9)
  N(6)-[(R)-dihydrolipoyl]-L-lysyl-[protein] + succinyl-CoA = N(6)-[(R)-S(8)-succinyldihydrolipoyl]-L-lysyl-[protein] + CoA [RHEA:15213]
  N(6)-[(R)-lipoyl]-L-lysyl-[protein] + 2-oxoglutarate + H(+) = N(6)-[(R)-S(8)-succinyldihydrolipoyl]-L-lysyl-[protein] + CO2 [RHEA:12188]

Sub-pathway: succinate from succinyl-CoA (ligase route)
Step 1 of 1: succinate--CoA ligase (ADP-forming) (EC 6.2.1.5); succinate--CoA ligase (GDP-forming) (EC 6.2.1.4). Genes: sucC (GA0070624_6756, A0A1C6TDS5), sucD (GA0070624_6755, A0A1C6TE90)
  succinate + ATP + CoA = succinyl-CoA + ADP + phosphate [RHEA:17661]
  GTP + succinate + CoA = succinyl-CoA + GDP + phosphate [RHEA:22120]

Not placed at a step:
Other members. Genes: GA0070624_1402 (A0A1C6RL37), GA0070624_3325 (A0A1C6SB86)
